A KEGG organism pathway
Organism: Corynebacterium ammoniagenes (Prokaryotes > Bacteria > Actinomycetota > Corynebacterium)
The steps and any description are KEGG's general ones. This genome's genes are matched to them by orthology.

Reaction sequence 1:
1. L-Glutamate => L-Glutamyl 5-phosphate. ATP + L-Glutamate <=> ADP + L-Glutamyl 5-phosphate (R00239, EC 2.7.2.11). Catalysed by glutamate 5-kinase: CAMM_10135.
2. L-Glutamyl 5-phosphate => L-Glutamate 5-semialdehyde. L-Glutamate 5-semialdehyde + Orthophosphate + NADP+ <=> L-Glutamyl 5-phosphate + NADPH + H+ (R03313, EC 1.2.1.41). Catalysed by glutamate-5-semialdehyde dehydrogenase: CAMM_10115.
3. L-Glutamate 5-semialdehyde <=> (S)-1-Pyrroline-5-carboxylate. L-Glutamate 5-semialdehyde <=> (S)-1-Pyrroline-5-carboxylate + H2O (R03314). Non-enzymatic.
4. (S)-1-Pyrroline-5-carboxylate <=> L-Proline. L-Proline + NADP+ <=> (S)-1-Pyrroline-5-carboxylate + NADPH + H+ (R01251, EC 1.5.1.2). Catalysed by pyrroline-5-carboxylate reductase: CAMM_01990.

Reaction sequence 2:
1. L-Proline => (S)-1-Pyrroline-5-carboxylate. L-Proline + Quinone <=> (S)-1-Pyrroline-5-carboxylate + Hydroquinone (R01253, EC 1.5.5.2). Catalysed by RHH-type transcriptional regulator, proline utilization regulon repressor / proline dehydrogenase / delta 1-pyrroline-5-carboxylate dehydrogenase: CAMM_11615.
2. (S)-1-Pyrroline-5-carboxylate <=> L-Glutamate 5-semialdehyde. L-Glutamate 5-semialdehyde <=> (S)-1-Pyrroline-5-carboxylate + H2O (R03314). Non-enzymatic.
3. L-Glutamate 5-semialdehyde => L-Glutamate. L-Glutamate 5-semialdehyde + NADP+ + H2O <=> L-Glutamate + NADPH + H+ (R13148, EC 1.2.1.88). Catalysed by RHH-type transcriptional regulator, proline utilization regulon repressor / proline dehydrogenase / delta 1-pyrroline-5-carboxylate dehydrogenase: CAMM_11615.

Further reactions:
* N4-Acetylaminobutanal => 4-Acetamidobutanoate. N4-Acetylaminobutanal + NAD+ + H2O <=> 4-Acetamidobutanoate + NADH + H+ (R05050, EC 1.2.1.3). Catalysed by aldehyde dehydrogenase (NAD+): CAMM_02885.
* (S)-1-Pyrroline-5-carboxylate <=> L-Proline. L-Proline + NAD+ <=> (S)-1-Pyrroline-5-carboxylate + NADH + H+ (R01248, EC 1.5.1.2). Catalysed by pyrroline-5-carboxylate reductase: CAMM_01990.
* L-Arginine => L-Ornithine. L-Arginine + H2O <=> L-Ornithine + Urea (R00551, EC 3.5.3.1). Catalysed by arginase: CAMM_12755.
* 4-Guanidinobutanamide => 4-Guanidinobutanoate. 4-Guanidinobutanamide + H2O <=> 4-Guanidinobutanoate + Ammonia (R03180, EC 3.5.1.4). Catalysed by amidase: CAMM_11980, CAMM_12065.
* 4-Aminobutyraldehyde => 4-Aminobutanoate. 4-Aminobutyraldehyde + NADP+ + H2O <=> 4-Aminobutanoate + NADPH + H+ (R01986, EC 1.2.1.3). Catalysed by aldehyde dehydrogenase (NAD+): CAMM_02885.
* 4-Aminobutyraldehyde => 4-Aminobutanoate. 4-Aminobutyraldehyde + NAD+ + H2O <=> 4-Aminobutanoate + NADH + H+ (R02549, EC 1.2.1.19, 1.2.1.3). Catalysed by aldehyde dehydrogenase (NAD+): CAMM_02885; aminobutyraldehyde dehydrogenase: CAMM_03485.
* N-Methylhydantoin <=> N-Carbamoylsarcosine. ATP + N-Methylhydantoin + 2 H2O <=> ADP + Orthophosphate + N-Carbamoylsarcosine (R03187, EC 3.5.2.14). Catalysed by N-methylhydantoinase A: CAMM_07730; N-methylhydantoinase B: CAMM_07735.
* L-Glutamate 5-semialdehyde => L-Glutamate. L-Glutamate 5-semialdehyde + NAD+ + H2O <=> L-Glutamate + NADH + H+ (R00245, EC 1.2.1.88). Catalysed by RHH-type transcriptional regulator, proline utilization regulon repressor / proline dehydrogenase / delta 1-pyrroline-5-carboxylate dehydrogenase: CAMM_11615.
* (S)-1-Pyrroline-5-carboxylate => L-Glutamate. (S)-1-Pyrroline-5-carboxylate + NAD+ + 2 H2O <=> L-Glutamate + NADH + H+ (R00707, EC 1.2.1.88). Catalysed by RHH-type transcriptional regulator, proline utilization regulon repressor / proline dehydrogenase / delta 1-pyrroline-5-carboxylate dehydrogenase: CAMM_11615.
* L-1-Pyrroline-3-hydroxy-5-carboxylate => Hydroxyproline. Hydroxyproline + NAD+ <=> L-1-Pyrroline-3-hydroxy-5-carboxylate + NADH + H+ (R03291, EC 1.5.1.2). Catalysed by pyrroline-5-carboxylate reductase: CAMM_01990.
* L-1-Pyrroline-3-hydroxy-5-carboxylate => Hydroxyproline. Hydroxyproline + NADP+ <=> L-1-Pyrroline-3-hydroxy-5-carboxylate + NADPH + H+ (R03293, EC 1.5.1.2). Catalysed by pyrroline-5-carboxylate reductase: CAMM_01990.
* L-4-Hydroxyglutamate semialdehyde => L-erythro-4-Hydroxyglutamate. L-erythro-4-Hydroxyglutamate + NADH + H+ <=> L-4-Hydroxyglutamate semialdehyde + NAD+ + H2O (R05051, EC 1.2.1.88). Catalysed by RHH-type transcriptional regulator, proline utilization regulon repressor / proline dehydrogenase / delta 1-pyrroline-5-carboxylate dehydrogenase: CAMM_11615.
* L-1-Pyrroline-3-hydroxy-5-carboxylate => L-erythro-4-Hydroxyglutamate. L-1-Pyrroline-3-hydroxy-5-carboxylate + NAD+ + 2 H2O <=> L-erythro-4-Hydroxyglutamate + NADH + H+ (R04444, EC 1.2.1.88). Catalysed by RHH-type transcriptional regulator, proline utilization regulon repressor / proline dehydrogenase / delta 1-pyrroline-5-carboxylate dehydrogenase: CAMM_11615.
* L-1-Pyrroline-3-hydroxy-5-carboxylate => L-erythro-4-Hydroxyglutamate. L-1-Pyrroline-3-hydroxy-5-carboxylate + NADP+ + 2 H2O <=> L-erythro-4-Hydroxyglutamate + NADPH + H+ (R04445, EC 1.2.1.88). Catalysed by RHH-type transcriptional regulator, proline utilization regulon repressor / proline dehydrogenase / delta 1-pyrroline-5-carboxylate dehydrogenase: CAMM_11615.

Other genes on the map:
* CAMM_03725: agmatinase [K25365; EC 3.5.3.7, 3.5.3.10]

Compounds on the reference map, across all species:
Peptide; S-Adenosyl-L-methionine; Pyruvate; L-Glutamate; Glyoxylate; L-Arginine; L-Ornithine; Urea; Putrescine; L-Proline; Agmatine; Sarcosine; p-Coumaroyl-CoA; Creatine; Spermidine; 4-Aminobutanoate; Feruloyl-CoA; 5-Aminopentanoate; N-Carbamoylputrescine; L-Aspartate 4-semialdehyde; Nitric oxide; 4-Aminobutyraldehyde; Guanidinoacetate; Spermine; D-Proline; Creatinine; Homocarnosine; 1,3-Diaminopropane; 4-Guanidinobutanoate; N-Carbamoylsarcosine; 5-Amino-2-oxopentanoic acid; S-Adenosylmethioninamine; Hydroxyproline; L-Glutamate 5-semialdehyde; N-Acetyl-L-glutamate 5-semialdehyde; Nopaline; Phosphocreatine; N-Methylhydantoin; 4-Guanidinobutanal; N-Acetylputrescine; 4-Acetamidobutanoate; 4-Guanidinobutanamide; Phosphoguanidinoacetate; L-Glutamyl 5-phosphate; N2-Succinyl-L-arginine; Norspermidine; N2-Succinyl-L-ornithine; 1-Pyrroline-2-carboxylate; 5-Guanidino-2-oxopentanoate; (S)-1-Pyrroline-5-carboxylate; Octopine; L-1-Pyrroline-3-hydroxy-5-carboxylate; trans-3-Hydroxy-L-proline; N-Succinyl-L-glutamate; N-Succinyl-L-glutamate 5-semialdehyde; N(omega)-Hydroxyarginine; N4-Acetylaminobutanal; L-4-Hydroxyglutamate semialdehyde; L-Arginine phosphate; (4R)-4-Hydroxy-2-oxoglutarate; L-erythro-4-Hydroxyglutamate; Feruloylputrescine; gamma-L-Glutamylputrescine; gamma-Glutamyl-gamma-aminobutyraldehyde; 4-(L-gamma-Glutamylamino)butanoate; Carboxyspermidine; Carboxynorspermidine; p-Coumaroylputrescine; cis-3-Hydroxy-L-proline

Name of this pathway: Arginine and proline metabolism - Corynebacterium ammoniagenes
KEGG pathway camg00330
Class: Metabolism > Amino acid metabolism

Modules complete in this genome:
* Proline biosynthesis, glutamate => proline (M00015)
* Proline degradation, proline => glutamate (M00970)

Related pathways:
* Citrate cycle (TCA cycle); Arginine biosynthesis; Alanine, aspartate and glutamate metabolism; Glycine, serine and threonine metabolism; Cysteine and methionine metabolism; Lysine degradation; beta-Alanine metabolism; D-Amino acid metabolism; Glutathione metabolism; Glyoxylate and dicarboxylate metabolism; Butanoate metabolism; Pantothenate and CoA biosynthesis
